Path2Models BMID000000140971: Glycerolipid metabolism
Organism: Neurospora crassa (strain ATCC 24698 / 74-OR23-1A / CBS 708.71 / DSM 1257 / FGSC 987)
14 reactions and 17 genes.
The model assigns no subsystems; reactions are grouped by the KEGG pathway of their KEGG reaction, so a group may be only a fragment of its pathway. Arrows are two-way because the pipeline did not curate directions.

reaction | equation | compartment | EC | gene rule | PMID
MNXR2756_i: ATP:(R)-glycerate 3-phosphotransferase | H(+) + 3-phospho-D-glycerate + ADP ⇌ D-glycerate + ATP | intracellular | 2.7.1.31 | NCU08827 | -
MNXR2740_i: D-Glyceraldehyde:NAD+ oxidoreductase | H2O + D-glyceraldehyde + NAD(+) ⇌ 2 H(+) + NADH(2-) + D-glycerate | intracellular | 1.2.1.3 | NCU03415 | -
MNXR1537_i: ATP:glycerone phosphotransferase | H(+) + ADP + glycerone phosphate ⇌ ATP + glycerone | intracellular | 2.7.1.29 | dak-1 [NCU03779] | -
MNXR642_i: Glycerol:NADP+ oxidoreductase | H(+) + D-glyceraldehyde + NADPH ⇌ NADP(+) + alditol | intracellular | 1.1.1.1, 1.1.1.2, 1.1.1.21, 1.1.1.72 | NCU04823 or NCU00260 [NCU11179] | -
MNXR2452_i: sn-glycerol-3-phosphate phosphohydrolase | H2O + sn-glycerol 3-phosphate(2-) ⇌ alditol + phosphate | intracellular | 3.1.3.21 | pdx-3 [NCU03068] or NCU06005 | -
MNXR2771_i: ATP:glycerol 3-phosphotransferase | H(+) + sn-glycerol 3-phosphate(2-) + ADP ⇌ ATP + alditol | intracellular | 2.7.1.30 | NCU06005 or pdx-3 [NCU03068] | -
MNXR36178_i: Phospholipid:1,2-diacyl-sn-glycerol O-acyltransferase | H(+) + phospholipid derivative + 1,2-diacyl-sn-glycerol ⇌ a triacylglycerol + monoacylglycerol phosphate | intracellular | 2.3.1.158 | NCU02416 | -
MNXR32817_i: triacylglycerol acylhydrolase | H2O + a triacylglycerol ⇌ H(+) + 1,2-diacyl-sn-glycerol + fatty acid anion | intracellular | 3.1.1.3, 3.1.1.34, 3.1.1.79 | NCU03325 or NCU03862 or NCU09407 or NCU00035 | -
MNXR5828_i: acyl-CoA:1,2-diacyl-sn-glycerol O-acyltransferase | CoA + a triacylglycerol ⇌ acyl-CoA + 1,2-diacyl-sn-glycerol | intracellular | 2.3.1.20 | NCU00035 or NCU03325 or NCU03862 or NCU09407 | -
MNXR4097_i: 1,2-diacyl-sn-glycerol 3-phosphate phosphohydrolase | 1,2-diacyl-sn-glycerol + phosphate ⇌ a 1,2-diacylglycerol-3-phosphate + H2O | intracellular | 3.1.3.4, 3.1.3.81 | NCU03137 or NCU03381 | -
MNXR7806_i: acyl-CoA:1-acyl-sn-glycerol-3-phosphate 2-O-acyltransferase | a 1,2-diacylglycerol-3-phosphate + CoA ⇌ 1-acyl-sn-glycerol 3-phosphate + acyl-CoA | intracellular | 2.3.1.51 | NCU00168 or NCU06194 or NCU09407 | -
MNXR6027_i: acyl-CoA:sn-glycerol-3-phosphate 1-O-acyltransferase | CoA + 1-acyl-sn-glycerol 3-phosphate ⇌ acyl-CoA + sn-glycerol 3-phosphate(2-) | intracellular | 2.3.1.15 | NCU05985 | -
MNXR1417_i: ATP:1,2-diacylglycerol 3-phosphotransferase | H(+) + a 1,2-diacylglycerol-3-phosphate + ADP ⇌ ATP + 1,2-diacyl-sn-glycerol | intracellular | 2.7.1.107 | NCU03137 or NCU03381 | -
MNXR26420_i: 1,2-diacyl-sn-glycerol acylhydrolase | H2O + 1,2-diacyl-sn-glycerol ⇌ H(+) + a monoacylglycerol + fatty acid anion | intracellular | 3.1.1.-, 3.1.1.3, 3.1.1.79 | NCU03325 or NCU03862 or NCU09407 | -